Organism: Rhodothermus marinus DSM 4252, genome GCF_000024845.1 (Other_Bacteria); 11 of 16 orthologous groups of one pathway present.

- GltA, Citrate synthase (COG0372; EC 2.3.3.16): RMAR_RS00515 (WP_012842621.1, 377 aa), RMAR_RS11095 (WP_012844713.1, 425 aa)
  oxaloacetate + acetyl-CoA + H2O = citrate + CoA + H(+)
- AcnA, Aconitase A (COG1048; EC 4.2.1.3): RMAR_RS10380 (WP_012844576.1, 915 aa)
  citrate = D-threo-isocitrate
- Icd, Isocitrate dehydrogenase (COG0538; EC 1.1.1.42): RMAR_RS06995 (WP_012843901.1, 426 aa)
  D-threo-isocitrate + NADP(+) = 2-oxoglutarate + CO2 + NADPH
- LeuB, Isocitrate dehydrogenase (COG0473; EC 1.1.1.42): RMAR_RS03705 (WP_012843249.1, 362 aa), RMAR_RS10925 (WP_012844679.1, 485 aa)
  D-threo-isocitrate + NADP(+) = 2-oxoglutarate + CO2 + NADPH
- SucA, 2-oxoglutarate dehydrogenase complex, dehydrogenase (E1) component (COG0567; EC 1.2.4.2): RMAR_RS11830 (WP_012844858.1, 1220 aa)
  N(6)-[(R)-lipoyl]-L-lysyl-[protein] + 2-oxoglutarate + H(+) = N(6)-[(R)-S(8)-succinyldihydrolipoyl]-L-lysyl-[protein] + CO2
- SucD, Succinyl-CoA synthetase, alpha subunit (COG0074; EC 6.2.1.5): RMAR_RS12485 (WP_012844985.1, 292 aa)
  succinate + ATP + CoA = succinyl-CoA + ADP + phosphate
- SucC, Succinyl-CoA synthetase, beta subunit (COG0045; EC 6.2.1.5): RMAR_RS08425 (WP_012844191.1, 395 aa)
  succinate + ATP + CoA = succinyl-CoA + ADP + phosphate
- SdhA, Succinate dehydrogenase, flavoprotein subunit (COG1053; EC 1.3.5.1): RMAR_RS01065 (WP_012842728.1, 579 aa)
  a quinone + succinate = fumarate + a quinol
- SdhB/FrdB, Succinate dehydrogenase, Fe-S protein subunit (COG0479; EC 1.3.5.1): RMAR_RS01070 (WP_012842729.1, 238 aa)
  a quinone + succinate = fumarate + a quinol
- FumC, Fumarase hydratase, class II (COG0114; EC 4.2.1.2): RMAR_RS03750 (WP_012843258.1, 467 aa)
  (S)-malate = fumarate + H2O
- Mdh, Malate dehydrogenase (COG0039; EC 1.1.1.37): RMAR_RS00670 (WP_012842652.1, 313 aa), RMAR_RS04520 (WP_012843418.1, 312 aa)
  (S)-malate + NAD(+) = oxaloacetate + NADH + H(+)
Not found in this genome: AcnB (COG1049), IcdM (COG2838), TtdA (COG1951), FumA (COG1838), AllD (COG2055)

Pathway or system: TCA cycle.
